Organism: Kalanchoe marnieriana
Source: PlantRegMap
Method: promoter scan with the factor's binding motif, no further support

Genes with the motif in their promoter (713):
Kalax.0001s0021, Kalax.0001s0088, Kalax.0001s0095, Kalax.0001s0140, Kalax.0001s0155, Kalax.0001s0273, Kalax.0002s0039, Kalax.0002s0075, Kalax.0002s0184, Kalax.0002s0318, Kalax.0003s0031, Kalax.0003s0035, Kalax.0003s0176, Kalax.0003s0239, Kalax.0004s0021, Kalax.0004s0050, Kalax.0004s0139, Kalax.0004s0189, Kalax.0004s0190, Kalax.0004s0202, Kalax.0005s0007, Kalax.0005s0058, Kalax.0005s0126, Kalax.0005s0284, Kalax.0006s0108,
Kalax.0006s0109, Kalax.0006s0155, Kalax.0006s0221, Kalax.0007s0009, Kalax.0007s0135, Kalax.0007s0165, Kalax.0008s0103, Kalax.0008s0172, Kalax.0008s0196, Kalax.0008s0200, Kalax.0009s0119, Kalax.0009s0179, Kalax.0009s0182, Kalax.0009s0206, Kalax.0009s0232, Kalax.0010s0007, Kalax.0010s0010, Kalax.0010s0136, Kalax.0011s0067, Kalax.0012s0076, Kalax.0012s0144, Kalax.0012s0178, Kalax.0013s0088, Kalax.0013s0191, Kalax.0013s0244,
Kalax.0013s0262, Kalax.0014s0111, Kalax.0014s0121, Kalax.0014s0188, Kalax.0015s0032, Kalax.0015s0068, Kalax.0015s0073, Kalax.0015s0160, Kalax.0016s0024, Kalax.0016s0123, Kalax.0017s0051, Kalax.0017s0082, Kalax.0017s0083, Kalax.0017s0165, Kalax.0018s0070, Kalax.0018s0168, Kalax.0019s0026, Kalax.0020s0048, Kalax.0020s0049, Kalax.0020s0149, Kalax.0021s0012, Kalax.0021s0089, Kalax.0021s0114, Kalax.0022s0146, Kalax.0022s0176,
Kalax.0023s0014, Kalax.0023s0065, Kalax.0024s0025, Kalax.0024s0124, Kalax.0025s0073, Kalax.0026s0046, Kalax.0027s0011, Kalax.0027s0070, Kalax.0027s0083, Kalax.0027s0122, Kalax.0029s0060, Kalax.0029s0063, Kalax.0030s0031, Kalax.0030s0050, Kalax.0031s0021, Kalax.0031s0126, Kalax.0031s0127, Kalax.0032s0001, Kalax.0032s0158, Kalax.0033s0048, Kalax.0033s0075, Kalax.0034s0017, Kalax.0034s0018, Kalax.0034s0044, Kalax.0034s0095,
Kalax.0035s0004, Kalax.0035s0022, Kalax.0035s0026, Kalax.0035s0065, Kalax.0035s0115, Kalax.0035s0125, Kalax.0036s0014, Kalax.0036s0025, Kalax.0036s0096, Kalax.0036s0115, Kalax.0036s0116, Kalax.0037s0018, Kalax.0037s0035, Kalax.0038s0039, Kalax.0038s0043, Kalax.0038s0099, Kalax.0038s0115, Kalax.0039s0104, Kalax.0039s0157, Kalax.0039s0174, Kalax.0040s0001, Kalax.0041s0123, Kalax.0042s0097, Kalax.0043s0015, Kalax.0044s0003,
Kalax.0044s0080, Kalax.0044s0093, Kalax.0044s0137, Kalax.0045s0026, Kalax.0045s0062, Kalax.0046s0020, Kalax.0046s0023, Kalax.0046s0085, Kalax.0046s0094, Kalax.0046s0101, Kalax.0047s0039, Kalax.0048s0119, Kalax.0052s0035, Kalax.0052s0049, Kalax.0052s0124, Kalax.0053s0062, Kalax.0053s0068, Kalax.0053s0069, Kalax.0053s0115, Kalax.0053s0116, Kalax.0054s0075, Kalax.0055s0097, Kalax.0055s0122, Kalax.0056s0053, Kalax.0056s0079,
Kalax.0056s0096, Kalax.0056s0108, Kalax.0057s0010, Kalax.0057s0132, Kalax.0058s0079, Kalax.0058s0096, Kalax.0060s0080, Kalax.0060s0113, Kalax.0061s0085, Kalax.0061s0105, Kalax.0061s0156, Kalax.0062s0012, Kalax.0062s0034, Kalax.0063s0049, Kalax.0063s0102, Kalax.0064s0081, Kalax.0064s0121, Kalax.0065s0046, Kalax.0065s0049, Kalax.0066s0046, Kalax.0066s0071, Kalax.0066s0081, Kalax.0068s0004, Kalax.0068s0027, Kalax.0069s0033,
Kalax.0071s0006, Kalax.0071s0007, Kalax.0072s0074, Kalax.0073s0076, Kalax.0073s0090, Kalax.0073s0102, Kalax.0075s0002, Kalax.0077s0083, Kalax.0078s0059, Kalax.0079s0021, Kalax.0080s0064, Kalax.0081s0043, Kalax.0081s0049, Kalax.0081s0055, Kalax.0084s0032, Kalax.0084s0042, Kalax.0085s0042, Kalax.0085s0077, Kalax.0085s0093, Kalax.0085s0119, Kalax.0088s0006, Kalax.0088s0047, Kalax.0088s0048, Kalax.0090s0044, Kalax.0090s0048,
Kalax.0091s0071, Kalax.0092s0036, Kalax.0093s0025, Kalax.0093s0055, Kalax.0093s0056, Kalax.0093s0064, Kalax.0093s0072, Kalax.0093s0075, Kalax.0094s0040, Kalax.0095s0026, Kalax.0096s0026, Kalax.0100s0078, Kalax.0102s0018, Kalax.0102s0067, Kalax.0103s0004, Kalax.0104s0050, Kalax.0105s0031, Kalax.0105s0033, Kalax.0105s0045, Kalax.0105s0068, Kalax.0107s0025, Kalax.0107s0053, Kalax.0109s0020, Kalax.0109s0100, Kalax.0109s0107,
Kalax.0110s0055, Kalax.0110s0086, Kalax.0110s0088, Kalax.0110s0089, Kalax.0111s0037, Kalax.0111s0068, Kalax.0111s0074, Kalax.0111s0075, Kalax.0112s0066, Kalax.0114s0054, Kalax.0114s0083, Kalax.0114s0100, Kalax.0115s0101, Kalax.0116s0014, Kalax.0117s0084, Kalax.0119s0028, Kalax.0119s0071, Kalax.0121s0045, Kalax.0123s0001, Kalax.0126s0031, Kalax.0126s0078, Kalax.0130s0067, Kalax.0130s0072, Kalax.0130s0073, Kalax.0130s0081,
Kalax.0131s0018, Kalax.0131s0019, Kalax.0132s0016, Kalax.0133s0027, Kalax.0134s0003, Kalax.0136s0016, Kalax.0136s0033, Kalax.0136s0084, Kalax.0136s0098, Kalax.0136s0099, Kalax.0136s0112, Kalax.0136s0113, Kalax.0137s0034, Kalax.0137s0073, Kalax.0142s0015, Kalax.0144s0025, Kalax.0144s0032, Kalax.0146s0072, Kalax.0149s0027, Kalax.0149s0065, Kalax.0151s0023, Kalax.0151s0049, Kalax.0152s0028, Kalax.0155s0031, Kalax.0156s0038,
Kalax.0156s0070, Kalax.0158s0020, Kalax.0158s0043, Kalax.0160s0034, Kalax.0160s0050, Kalax.0161s0028, Kalax.0162s0037, Kalax.0162s0074, Kalax.0166s0078, Kalax.0166s0079, Kalax.0168s0029, Kalax.0168s0046, Kalax.0168s0049, Kalax.0169s0005, Kalax.0169s0025, Kalax.0170s0057, Kalax.0170s0062, Kalax.0170s0069, Kalax.0171s0008, Kalax.0174s0058, Kalax.0177s0064, Kalax.0178s0004, Kalax.0178s0050, Kalax.0178s0084, Kalax.0180s0046,
Kalax.0181s0012, Kalax.0185s0023, Kalax.0185s0024, Kalax.0187s0003, Kalax.0192s0005, Kalax.0194s0005, Kalax.0195s0072, Kalax.0196s0012, Kalax.0196s0068, Kalax.0196s0069, Kalax.0196s0097, Kalax.0197s0006, Kalax.0199s0011, Kalax.0199s0047, Kalax.0200s0024, Kalax.0200s0031, Kalax.0200s0044, Kalax.0203s0001, Kalax.0204s0057, Kalax.0205s0058, Kalax.0207s0015, Kalax.0210s0025, Kalax.0210s0075, Kalax.0211s0001, Kalax.0211s0009,
Kalax.0211s0016, Kalax.0213s0036, Kalax.0217s0015, Kalax.0219s0012, Kalax.0220s0028, Kalax.0222s0029, Kalax.0224s0032, Kalax.0224s0036, Kalax.0225s0011, Kalax.0225s0043, Kalax.0225s0066, Kalax.0227s0023, Kalax.0228s0012, Kalax.0229s0020, Kalax.0229s0069, Kalax.0230s0043, Kalax.0230s0044, Kalax.0232s0009, Kalax.0233s0030, Kalax.0233s0058, Kalax.0234s0041, Kalax.0234s0044, Kalax.0236s0039, Kalax.0237s0046, Kalax.0237s0047,
Kalax.0237s0051, Kalax.0241s0022, Kalax.0241s0039, Kalax.0241s0047, Kalax.0241s0048, Kalax.0241s0052, Kalax.0241s0064, Kalax.0243s0024, Kalax.0244s0024, Kalax.0247s0039, Kalax.0250s0021, Kalax.0250s0022, Kalax.0250s0025, Kalax.0252s0007, Kalax.0252s0008, Kalax.0252s0010, Kalax.0253s0057, Kalax.0254s0025, Kalax.0258s0013, Kalax.0260s0008, Kalax.0260s0010, Kalax.0260s0011, Kalax.0261s0032, Kalax.0262s0052, Kalax.0262s0059,
Kalax.0263s0019, Kalax.0263s0030, Kalax.0267s0040, Kalax.0268s0042, Kalax.0268s0043, Kalax.0268s0046, Kalax.0270s0006, Kalax.0270s0009, Kalax.0273s0048, Kalax.0274s0001, Kalax.0274s0024, Kalax.0275s0045, Kalax.0277s0004, Kalax.0277s0042, Kalax.0277s0052, Kalax.0279s0008, Kalax.0279s0016, Kalax.0279s0017, Kalax.0280s0035, Kalax.0281s0017, Kalax.0283s0009, Kalax.0283s0010, Kalax.0283s0011, Kalax.0283s0014, Kalax.0283s0025,
Kalax.0285s0040, Kalax.0289s0042, Kalax.0291s0008, Kalax.0291s0023, Kalax.0294s0015, Kalax.0297s0002, Kalax.0297s0024, Kalax.0297s0049, Kalax.0298s0056, Kalax.0298s0064, Kalax.0300s0001, Kalax.0301s0004, Kalax.0305s0032, Kalax.0308s0030, Kalax.0310s0057, Kalax.0311s0047, Kalax.0312s0023, Kalax.0318s0004, Kalax.0318s0016, Kalax.0319s0031, Kalax.0319s0052, Kalax.0322s0014, Kalax.0322s0035, Kalax.0322s0043, Kalax.0329s0022,
Kalax.0332s0009, Kalax.0334s0033, Kalax.0334s0042, Kalax.0336s0003, Kalax.0340s0029, Kalax.0341s0052, Kalax.0341s0053, Kalax.0342s0040, Kalax.0343s0015, Kalax.0345s0008, Kalax.0345s0016, Kalax.0345s0017, Kalax.0346s0020, Kalax.0347s0004, Kalax.0347s0041, Kalax.0349s0006, Kalax.0349s0007, Kalax.0350s0008, Kalax.0353s0003, Kalax.0354s0021, Kalax.0355s0031, Kalax.0360s0046, Kalax.0363s0012, Kalax.0363s0013, Kalax.0363s0037,
Kalax.0364s0013, Kalax.0368s0006, Kalax.0368s0008, Kalax.0368s0023, Kalax.0368s0028, Kalax.0370s0038, Kalax.0371s0044, Kalax.0375s0010, Kalax.0375s0011, Kalax.0375s0015, Kalax.0375s0016, Kalax.0375s0052, Kalax.0377s0008, Kalax.0377s0040, Kalax.0377s0046, Kalax.0382s0030, Kalax.0385s0041, Kalax.0387s0008, Kalax.0387s0020, Kalax.0388s0042, Kalax.0390s0014, Kalax.0394s0029, Kalax.0396s0015, Kalax.0397s0018, Kalax.0399s0021,
Kalax.0399s0047, Kalax.0402s0018, Kalax.0404s0017, Kalax.0409s0035, Kalax.0410s0037, Kalax.0416s0022, Kalax.0422s0005, Kalax.0426s0021, Kalax.0429s0025, Kalax.0429s0026, Kalax.0434s0011, Kalax.0437s0014, Kalax.0438s0001, Kalax.0439s0015, Kalax.0439s0016, Kalax.0440s0006, Kalax.0441s0034, Kalax.0442s0035, Kalax.0442s0036, Kalax.0445s0011, Kalax.0446s0017, Kalax.0448s0002, Kalax.0449s0014, Kalax.0450s0040, Kalax.0453s0008,
Kalax.0459s0015, Kalax.0459s0024, Kalax.0464s0014, Kalax.0465s0007, Kalax.0467s0008, Kalax.0471s0008, Kalax.0475s0006, Kalax.0479s0023, Kalax.0481s0032, Kalax.0483s0013, Kalax.0489s0006, Kalax.0491s0022, Kalax.0493s0008, Kalax.0493s0057, Kalax.0493s0058, Kalax.0494s0011, Kalax.0494s0012, Kalax.0495s0020, Kalax.0495s0030, Kalax.0496s0023, Kalax.0496s0041, Kalax.0497s0005, Kalax.0497s0031, Kalax.0497s0032, Kalax.0497s0035,
Kalax.0500s0011, Kalax.0502s0026, Kalax.0502s0034, Kalax.0503s0016, Kalax.0506s0005, Kalax.0512s0010, Kalax.0514s0036, Kalax.0516s0028, Kalax.0518s0014, Kalax.0522s0005, Kalax.0522s0006, Kalax.0523s0013, Kalax.0527s0033, Kalax.0530s0035, Kalax.0531s0001, Kalax.0531s0020, Kalax.0543s0011, Kalax.0544s0014, Kalax.0552s0028, Kalax.0554s0003, Kalax.0555s0007, Kalax.0556s0021, Kalax.0559s0012, Kalax.0562s0016, Kalax.0565s0010,
Kalax.0566s0016, Kalax.0566s0030, Kalax.0572s0011, Kalax.0579s0015, Kalax.0582s0020, Kalax.0583s0013, Kalax.0591s0005, Kalax.0591s0020, Kalax.0596s0003, Kalax.0601s0004, Kalax.0602s0021, Kalax.0605s0011, Kalax.0606s0008, Kalax.0607s0013, Kalax.0610s0004, Kalax.0610s0016, Kalax.0611s0013, Kalax.0611s0014, Kalax.0622s0019, Kalax.0622s0032, Kalax.0637s0016, Kalax.0645s0012, Kalax.0647s0013, Kalax.0651s0018, Kalax.0652s0018,
Kalax.0653s0014, Kalax.0653s0017, Kalax.0654s0012, Kalax.0654s0014, Kalax.0655s0006, Kalax.0659s0010, Kalax.0659s0018, Kalax.0661s0015, Kalax.0661s0026, Kalax.0668s0013, Kalax.0669s0024, Kalax.0669s0029, Kalax.0669s0030, Kalax.0670s0001, Kalax.0670s0018, Kalax.0675s0003, Kalax.0675s0024, Kalax.0677s0012, Kalax.0684s0014, Kalax.0685s0023, Kalax.0687s0015, Kalax.0696s0003, Kalax.0704s0009, Kalax.0704s0015, Kalax.0707s0012,
Kalax.0709s0013, Kalax.0709s0016, Kalax.0715s0008, Kalax.0720s0018, Kalax.0722s0004, Kalax.0726s0010, Kalax.0733s0003, Kalax.0744s0009, Kalax.0749s0004, Kalax.0749s0007, Kalax.0750s0002, Kalax.0759s0011, Kalax.0762s0005, Kalax.0770s0003, Kalax.0778s0002, Kalax.0793s0005, Kalax.0798s0008, Kalax.0801s0012, Kalax.0807s0015, Kalax.0808s0002, Kalax.0811s0011, Kalax.0819s0002, Kalax.0824s0005, Kalax.0828s0011, Kalax.0837s0005,
Kalax.0838s0007, Kalax.0839s0013, Kalax.0849s0004, Kalax.0849s0009, Kalax.0850s0010, Kalax.0856s0015, Kalax.0875s0018, Kalax.0884s0006, Kalax.0884s0017, Kalax.0899s0001, Kalax.0899s0005, Kalax.0902s0004, Kalax.0907s0008, Kalax.0907s0016, Kalax.0933s0001, Kalax.0947s0003, Kalax.0947s0016, Kalax.0954s0003, Kalax.0955s0016, Kalax.0960s0003, Kalax.0970s0005, Kalax.0973s0009, Kalax.0984s0011, Kalax.1000s0007, Kalax.1003s0006,
Kalax.1004s0007, Kalax.1013s0003, Kalax.1014s0010, Kalax.1021s0002, Kalax.1030s0004, Kalax.1031s0019, Kalax.1039s0006, Kalax.1052s0012, Kalax.1053s0005, Kalax.1065s0010, Kalax.1076s0005, Kalax.1078s0008, Kalax.1080s0002, Kalax.1080s0012, Kalax.1086s0005, Kalax.1087s0005, Kalax.1091s0011, Kalax.1091s0012, Kalax.1107s0010, Kalax.1129s0005, Kalax.1129s0006, Kalax.1137s0006, Kalax.1143s0001, Kalax.1153s0005, Kalax.1157s0001,
Kalax.1160s0003, Kalax.1163s0001, Kalax.1195s0004, Kalax.1208s0006, Kalax.1209s0008, Kalax.1212s0002, Kalax.1217s0008, Kalax.1218s0007, Kalax.1218s0008, Kalax.1221s0004, Kalax.1249s0008, Kalax.1270s0010, Kalax.1278s0004, Kalax.1297s0005, Kalax.1300s0003, Kalax.1305s0002, Kalax.1319s0004, Kalax.1319s0005, Kalax.1325s0006, Kalax.1327s0004, Kalax.1360s0001, Kalax.1379s0007, Kalax.1394s0001, Kalax.1411s0006, Kalax.1423s0002,
Kalax.1430s0013, Kalax.1432s0006, Kalax.1454s0003, Kalax.1459s0003, Kalax.1468s0001, Kalax.1476s0004, Kalax.1499s0003, Kalax.1507s0006, Kalax.1576s0003, Kalax.1589s0003, Kalax.1612s0001, Kalax.1612s0003, Kalax.1835s0002

Regulon: Kalax.0465s0024 targets
